A KEGG organism pathway
Organism: Campylobacter vulpis (Prokaryotes > Bacteria > Campylobacterota > Campylobacter)
Genes are placed on KEGG's reference pathway by orthology. The organism may not use every step.
Only part of this genome's gene assignments is listed here.

[Genes]
- ligA (CVULP_1086): DNA ligase (NAD+) [K01972; EC 6.5.1.2]
- CVULP_0703: UvrD/REP family helicase [K03657; EC 5.6.2.4]
- uvrA (CVULP_1227): excinuclease ABC subunit A [K03701]
- uvrB (CVULP_1158): excinuclease ABC subunit B [K03702]
- uvrC (CVULP_0375): excinuclease ABC subunit C [K03703]
- mfd (CVULP_1072): transcription-repair coupling factor (superfamily II helicase) [K03723; EC 5.6.2.4]

Name of this pathway: Nucleotide excision repair - Campylobacter vulpis
KEGG pathway cvu03420
Class: Genetic Information Processing > Replication and repair
